Transport in Flavobacterium frigidarium
Subsystem of Flavobacterium_frigidarium_A8_bc54__testmultiplegenomes.RAST.fbamodel (TheMEMOLab/SalmonMicrobialGenomeAtlas_SMGA), a genome-scale metabolic model of Flavobacterium frigidarium. It holds 104 reactions and 106 genes.
The model file names no subsystems; reactions are grouped by the subsystem or pathway that their identifiers have in BiGG, VMH, KEGG or MetaCyc, so a group may be only a fragment of its pathway.

1. nitrite transport in via proton symport reversible
   H+ [extracellular_0] + Nitrite [extracellular_0] <-> H+ [cytosol_0] + Nitrite [cytosol_0]
   Genes: Flavobacterium_frigidarium_A8_bc54__testmultiplegenomes.RAST.CDS.2357 or Flavobacterium_frigidarium_A8_bc54__testmultiplegenomes.RAST.CDS.2356

2. hydrogenase (ubiquinone-8: 2 protons) (periplasm), EC 1.18.99.1
   2 H+ [cytosol_0] + H2 [cytosol_0] + Ubiquinone-8 [cytosol_0] -> 2 H+ [extracellular_0] + Ubiquinol-8 [cytosol_0]
   Genes: Flavobacterium_frigidarium_A8_bc54__testmultiplegenomes.RAST.CDS.3774

3. Ammonia transport via diffusion
   NH3 [extracellular_0] <-> NH3 [cytosol_0]
   Genes: Flavobacterium_frigidarium_A8_bc54__testmultiplegenomes.RAST.CDS.2469 or Flavobacterium_frigidarium_A8_bc54__testmultiplegenomes.RAST.CDS.2375 or Flavobacterium_frigidarium_A8_bc54__testmultiplegenomes.RAST.CDS.2373 or Flavobacterium_frigidarium_A8_bc54__testmultiplegenomes.RAST.CDS.2374

4. phosphate transporting ATPase, EC 3.6.3.27, 3.A.1.7.-, 7.3.2.1
   H2O [cytosol_0] + ATP [cytosol_0] + Phosphate [extracellular_0] -> ADP [cytosol_0] + 2 Phosphate [cytosol_0] + H+ [cytosol_0]
   Genes: Flavobacterium_frigidarium_A8_bc54__testmultiplegenomes.RAST.CDS.512 or Flavobacterium_frigidarium_A8_bc54__testmultiplegenomes.RAST.CDS.511 or Flavobacterium_frigidarium_A8_bc54__testmultiplegenomes.RAST.CDS.509 or Flavobacterium_frigidarium_A8_bc54__testmultiplegenomes.RAST.CDS.659 or Flavobacterium_frigidarium_A8_bc54__testmultiplegenomes.RAST.CDS.510

5. NADH dehydrogenase (ubiquinone-8 & 3.5 protons), EC 1.6.5.3
   NADH [cytosol_0] + 4.5 H+ [cytosol_0] + Ubiquinone-8 [cytosol_0] -> NAD [cytosol_0] + 3.5 H+ [extracellular_0] + Ubiquinol-8 [cytosol_0]
   Genes: (Flavobacterium_frigidarium_A8_bc54__testmultiplegenomes.RAST.CDS.1174 or Flavobacterium_frigidarium_A8_bc54__testmultiplegenomes.RAST.CDS.1175) and Flavobacterium_frigidarium_A8_bc54__testmultiplegenomes.RAST.CDS.1169 and Flavobacterium_frigidarium_A8_bc54__testmultiplegenomes.RAST.CDS.1166 and Flavobacterium_frigidarium_A8_bc54__testmultiplegenomes.RAST.CDS.1172 and (Flavobacterium_frigidarium_A8_bc54__testmultiplegenomes.RAST.CDS.1171 or Flavobacterium_frigidarium_A8_bc54__testmultiplegenomes.RAST.CDS.1170) and Flavobacterium_frigidarium_A8_bc54__testmultiplegenomes.RAST.CDS.1177 and Flavobacterium_frigidarium_A8_bc54__testmultiplegenomes.RAST.CDS.1164 and Flavobacterium_frigidarium_A8_bc54__testmultiplegenomes.RAST.CDS.1168 and Flavobacterium_frigidarium_A8_bc54__testmultiplegenomes.RAST.CDS.1167 and Flavobacterium_frigidarium_A8_bc54__testmultiplegenomes.RAST.CDS.1163 and Flavobacterium_frigidarium_A8_bc54__testmultiplegenomes.RAST.CDS.1173 and Flavobacterium_frigidarium_A8_bc54__testmultiplegenomes.RAST.CDS.1176 and Flavobacterium_frigidarium_A8_bc54__testmultiplegenomes.RAST.CDS.1165 and Flavobacterium_frigidarium_A8_bc54__testmultiplegenomes.RAST.CDS.1178

6. Inorganic phosphate transporter, EC 2.A.20.-.-
   Phosphate [cytosol_0] + H+ [cytosol_0] -> Phosphate [extracellular_0] + H+ [extracellular_0]
   Genes: Flavobacterium_frigidarium_A8_bc54__testmultiplegenomes.RAST.CDS.2526

7. nitrate transport in via proton symport
   H+ [extracellular_0] + Nitrate [extracellular_0] -> H+ [cytosol_0] + Nitrate [cytosol_0]
   Genes: Flavobacterium_frigidarium_A8_bc54__testmultiplegenomes.RAST.CDS.2357 or Flavobacterium_frigidarium_A8_bc54__testmultiplegenomes.RAST.CDS.2356

8. Nitrate reductase (Menaquinol-8) (periplasm)
   2 H+ [cytosol_0] + Nitrate [cytosol_0] + Menaquinol 8 [cytosol_0] -> H2O [cytosol_0] + 2 H+ [extracellular_0] + Nitrite [cytosol_0] + Menaquinone 8 [cytosol_0]
   Genes: (Flavobacterium_frigidarium_A8_bc54__testmultiplegenomes.RAST.CDS.2348 or Flavobacterium_frigidarium_A8_bc54__testmultiplegenomes.RAST.CDS.2349 or Flavobacterium_frigidarium_A8_bc54__testmultiplegenomes.RAST.CDS.2347 or Flavobacterium_frigidarium_A8_bc54__testmultiplegenomes.RAST.CDS.2350) or Flavobacterium_frigidarium_A8_bc54__testmultiplegenomes.RAST.CDS.2365

9. Nitrate reductase (Ubiquinol-8) (periplasm), EC 1.7.99.4
   2 H+ [cytosol_0] + Nitrate [cytosol_0] + Ubiquinol-8 [cytosol_0] -> H2O [cytosol_0] + 2 H+ [extracellular_0] + Nitrite [cytosol_0] + Ubiquinone-8 [cytosol_0]
   Genes: Flavobacterium_frigidarium_A8_bc54__testmultiplegenomes.RAST.CDS.2347 or Flavobacterium_frigidarium_A8_bc54__testmultiplegenomes.RAST.CDS.2349 or Flavobacterium_frigidarium_A8_bc54__testmultiplegenomes.RAST.CDS.2350 or Flavobacterium_frigidarium_A8_bc54__testmultiplegenomes.RAST.CDS.2348

10. Nitrate reductase cytochrome-c type (2 protons translocated)
   3 H+ [extracellular_0] + Nitrate [cytosol_0] + Cytochrome-C-red [cytosol_0] -> H2O [cytosol_0] + Nitrite [cytosol_0] + Cytochrome-C-ox [cytosol_0]
   Genes: Flavobacterium_frigidarium_A8_bc54__testmultiplegenomes.RAST.CDS.2364 or (Flavobacterium_frigidarium_A8_bc54__testmultiplegenomes.RAST.CDS.2349 or Flavobacterium_frigidarium_A8_bc54__testmultiplegenomes.RAST.CDS.2347 or Flavobacterium_frigidarium_A8_bc54__testmultiplegenomes.RAST.CDS.2350 or Flavobacterium_frigidarium_A8_bc54__testmultiplegenomes.RAST.CDS.2348) or Flavobacterium_frigidarium_A8_bc54__testmultiplegenomes.RAST.CDS.2365

11. cytochrome-c reductase (ubiquinol: 2 protons)
   Ubiquinol-8 [cytosol_0] + 2 Cytochrome-C-ox [cytosol_0] -> 2 Cytochrome-C-red [cytosol_0] + 2 H+ [extracellular_0] + Ubiquinone-8 [cytosol_0]
   Genes: unknown gene

12. cytochrome-c oxidase (2 protons translocated)
   Cytochrome-C-red [cytosol_0] + 0.5 O2 [cytosol_0] + 6 H+ [cytosol_0] -> 4 H+ [extracellular_0] + H2O [cytosol_0] + Cytochrome-C-ox [cytosol_0]
   Genes: unknown gene

13. sulfate transport in via proton symport, EC 2.A.53.-.-
   Sulfate [extracellular_0] + H+ [extracellular_0] <-> Sulfate [cytosol_0] + H+ [cytosol_0]
   Genes: Flavobacterium_frigidarium_A8_bc54__testmultiplegenomes.RAST.CDS.4141 or Flavobacterium_frigidarium_A8_bc54__testmultiplegenomes.RAST.CDS.4142

14. O2 transport via diffusion
   O2 [extracellular_0] -> O2 [cytosol_0]
   Genes: unknown gene

15. CO2 transporter via diffusion
   CO2 [extracellular_0] <-> CO2 [cytosol_0]
   Genes: unknown gene

16. Methane Transport
   Methane [extracellular_0] <-> Methane [cytosol_0]
   Genes: unknown gene

17. Proton sodium antiport
   2 H+ [cytosol_0] + Na+ [extracellular_0] <-> 2 H+ [extracellular_0] + Na+ [cytosol_0]
   Genes: Flavobacterium_frigidarium_A8_bc54__testmultiplegenomes.RAST.CDS.2332 or (Flavobacterium_frigidarium_A8_bc54__testmultiplegenomes.RAST.CDS.4110 or Flavobacterium_frigidarium_A8_bc54__testmultiplegenomes.RAST.CDS.4111) or (Flavobacterium_frigidarium_A8_bc54__testmultiplegenomes.RAST.CDS.405 or Flavobacterium_frigidarium_A8_bc54__testmultiplegenomes.RAST.CDS.404) or (Flavobacterium_frigidarium_A8_bc54__testmultiplegenomes.RAST.CDS.2445 or Flavobacterium_frigidarium_A8_bc54__testmultiplegenomes.RAST.CDS.2444) or (Flavobacterium_frigidarium_A8_bc54__testmultiplegenomes.RAST.CDS.1129 or Flavobacterium_frigidarium_A8_bc54__testmultiplegenomes.RAST.CDS.1128 or Flavobacterium_frigidarium_A8_bc54__testmultiplegenomes.RAST.CDS.1130) or Flavobacterium_frigidarium_A8_bc54__testmultiplegenomes.RAST.CDS.3825 or (Flavobacterium_frigidarium_A8_bc54__testmultiplegenomes.RAST.CDS.146 or Flavobacterium_frigidarium_A8_bc54__testmultiplegenomes.RAST.CDS.145) or Flavobacterium_frigidarium_A8_bc54__testmultiplegenomes.RAST.CDS.1477

18. hydrogen transport via diffusion (extracellular to periplasm)
   H2 [cytosol_0] <-> H2 [extracellular_0]
   Genes: unknown gene

19. H2Ot5
   H2O [extracellular_0] <-> H2O [cytosol_0]
   Genes: unknown gene

20. D glucose transport via PEP Pyr PTS
   D-Glucose [extracellular_0] + Phosphoenolpyruvate [cytosol_0] -> D-glucose-6-phosphate [cytosol_0] + Pyruvate [cytosol_0]
   Genes: unknown gene

21. Lead (Pb+2) ABC transporter
   H2O [cytosol_0] + ATP [cytosol_0] + Pb [cytosol_0] -> ADP [cytosol_0] + Phosphate [cytosol_0] + H+ [cytosol_0] + Pb [extracellular_0]
   Genes: Flavobacterium_frigidarium_A8_bc54__testmultiplegenomes.RAST.CDS.3611 or Flavobacterium_frigidarium_A8_bc54__testmultiplegenomes.RAST.CDS.3634 or Flavobacterium_frigidarium_A8_bc54__testmultiplegenomes.RAST.CDS.273 or Flavobacterium_frigidarium_A8_bc54__testmultiplegenomes.RAST.CDS.2570 or Flavobacterium_frigidarium_A8_bc54__testmultiplegenomes.RAST.CDS.3605 or Flavobacterium_frigidarium_A8_bc54__testmultiplegenomes.RAST.CDS.272

22. arsenobetaine transport in via proton symport
   H+ [extracellular_0] + ARSENOBETAINE [extracellular_0] <-> H+ [cytosol_0] + ARSENOBETAINE [cytosol_0]
   Genes: Flavobacterium_frigidarium_A8_bc54__testmultiplegenomes.RAST.CDS.2668

23. oligopeptide transporting ATPase, EC 3.6.3.23, 3.A.1.5.-
   H2O [cytosol_0] + ATP [cytosol_0] + L-alanylglycine [extracellular_0] -> ADP [cytosol_0] + Phosphate [cytosol_0] + H+ [cytosol_0] + L-alanylglycine [cytosol_0]
   Genes: Flavobacterium_frigidarium_A8_bc54__testmultiplegenomes.RAST.CDS.2751

24. Dipeptide transport via ABC system (ala-thr), EC 3.A.1.5.-
   H2O [cytosol_0] + ATP [cytosol_0] + ala-L-Thr-L [extracellular_0] -> ADP [cytosol_0] + Phosphate [cytosol_0] + H+ [cytosol_0] + ala-L-Thr-L [cytosol_0]
   Genes: Flavobacterium_frigidarium_A8_bc54__testmultiplegenomes.RAST.CDS.2751

25. phosphate ABC transporter permease protein
   PPi [cytosol_0] + H+ [cytosol_0] -> PPi [extracellular_0] + H+ [extracellular_0]
   Genes: Flavobacterium_frigidarium_A8_bc54__testmultiplegenomes.RAST.CDS.2526

26. Dipeptide transport via ABC system (ala-glu), EC 3.A.1.5.-
   H2O [cytosol_0] + ATP [cytosol_0] + ala-L-glu-L [extracellular_0] -> ADP [cytosol_0] + Phosphate [cytosol_0] + H+ [cytosol_0] + ala-L-glu-L [cytosol_0]
   Genes: Flavobacterium_frigidarium_A8_bc54__testmultiplegenomes.RAST.CDS.2751

27. Cadmium translocating P type ATPase, EC 3.6.3.3, 3.6.3.46, 3.A.3.-.-
   H2O [cytosol_0] + ATP [cytosol_0] + Cd2+ [cytosol_0] -> ADP [cytosol_0] + Phosphate [cytosol_0] + H+ [cytosol_0] + Cd2+ [extracellular_0]
   Genes: Flavobacterium_frigidarium_A8_bc54__testmultiplegenomes.RAST.CDS.272 or Flavobacterium_frigidarium_A8_bc54__testmultiplegenomes.RAST.CDS.3605 or Flavobacterium_frigidarium_A8_bc54__testmultiplegenomes.RAST.CDS.2570 or Flavobacterium_frigidarium_A8_bc54__testmultiplegenomes.RAST.CDS.273 or Flavobacterium_frigidarium_A8_bc54__testmultiplegenomes.RAST.CDS.3634 or Flavobacterium_frigidarium_A8_bc54__testmultiplegenomes.RAST.CDS.3611

28. Cob(1)alamin transport via ABC system (periplasm), EC 3.6.3.33
   H2O [cytosol_0] + ATP [cytosol_0] + Cbl [extracellular_0] -> ADP [cytosol_0] + Phosphate [cytosol_0] + H+ [cytosol_0] + Cbl [cytosol_0]
   Genes: Flavobacterium_frigidarium_A8_bc54__testmultiplegenomes.RAST.CDS.2046 or (Flavobacterium_frigidarium_A8_bc54__testmultiplegenomes.RAST.CDS.2044 or Flavobacterium_frigidarium_A8_bc54__testmultiplegenomes.RAST.CDS.2045) or (Flavobacterium_frigidarium_A8_bc54__testmultiplegenomes.RAST.CDS.2041 or Flavobacterium_frigidarium_A8_bc54__testmultiplegenomes.RAST.CDS.2042 or Flavobacterium_frigidarium_A8_bc54__testmultiplegenomes.RAST.CDS.2043) or (Flavobacterium_frigidarium_A8_bc54__testmultiplegenomes.RAST.CDS.2039 or Flavobacterium_frigidarium_A8_bc54__testmultiplegenomes.RAST.CDS.2040)

29. oligopeptide transporting ATPase, EC 3.6.3.23, 3.A.1.5.-
   H2O [cytosol_0] + ATP [cytosol_0] + Cys-Gly [extracellular_0] -> ADP [cytosol_0] + Phosphate [cytosol_0] + H+ [cytosol_0] + Cys-Gly [cytosol_0]
   Genes: Flavobacterium_frigidarium_A8_bc54__testmultiplegenomes.RAST.CDS.1038 or (Flavobacterium_frigidarium_A8_bc54__testmultiplegenomes.RAST.CDS.1494 or Flavobacterium_frigidarium_A8_bc54__testmultiplegenomes.RAST.CDS.1495) or Flavobacterium_frigidarium_A8_bc54__testmultiplegenomes.RAST.CDS.1496 or (Flavobacterium_frigidarium_A8_bc54__testmultiplegenomes.RAST.CDS.4511 or Flavobacterium_frigidarium_A8_bc54__testmultiplegenomes.RAST.CDS.4512) or Flavobacterium_frigidarium_A8_bc54__testmultiplegenomes.RAST.CDS.3888 or (Flavobacterium_frigidarium_A8_bc54__testmultiplegenomes.RAST.CDS.1037 or Flavobacterium_frigidarium_A8_bc54__testmultiplegenomes.RAST.CDS.1039) or Flavobacterium_frigidarium_A8_bc54__testmultiplegenomes.RAST.CDS.2751

30. Xanthosine transport via proton symport
   H+ [extracellular_0] + Xanthosine [extracellular_0] <-> H+ [cytosol_0] + Xanthosine [cytosol_0]
   Genes: Flavobacterium_frigidarium_A8_bc54__testmultiplegenomes.RAST.CDS.3187

31. potassium irreversible transport via proton symporter, EC 2.A.37.-.-
   H+ [extracellular_0] + K+ [extracellular_0] <-> H+ [cytosol_0] + K+ [cytosol_0]
   Genes: Flavobacterium_frigidarium_A8_bc54__testmultiplegenomes.RAST.CDS.4117 or Flavobacterium_frigidarium_A8_bc54__testmultiplegenomes.RAST.CDS.4116

32. NMN permease (periplasm)
   Nicotinamide ribonucleotide [extracellular_0] <-> Nicotinamide ribonucleotide [cytosol_0]
   Genes: Flavobacterium_frigidarium_A8_bc54__testmultiplegenomes.RAST.CDS.438

33. oligopeptide transporting ATPase, EC 3.6.3.23, 3.A.1.5.-
   H2O [cytosol_0] + ATP [cytosol_0] + Gly-Met [extracellular_0] -> ADP [cytosol_0] + Phosphate [cytosol_0] + H+ [cytosol_0] + Gly-Met [cytosol_0]
   Genes: Flavobacterium_frigidarium_A8_bc54__testmultiplegenomes.RAST.CDS.2751

34. cytochrome oxidase bo3 (ubiquinol-8: 2.5 protons)
   0.5 O2 [cytosol_0] + 2.5 H+ [cytosol_0] + Ubiquinol-8 [cytosol_0] -> H2O [cytosol_0] + 2.5 H+ [extracellular_0] + Ubiquinone-8 [cytosol_0]
   Genes: (Flavobacterium_frigidarium_A8_bc54__testmultiplegenomes.RAST.CDS.3773 and Flavobacterium_frigidarium_A8_bc54__testmultiplegenomes.RAST.CDS.3774) or Flavobacterium_frigidarium_A8_bc54__testmultiplegenomes.RAST.CDS.654

35. oligopeptide transporting ATPase, EC 3.6.3.23, 3.A.1.5.-
   H2O [cytosol_0] + ATP [cytosol_0] + ala-L-asp-L [extracellular_0] -> ADP [cytosol_0] + Phosphate [cytosol_0] + H+ [cytosol_0] + ala-L-asp-L [cytosol_0]
   Genes: Flavobacterium_frigidarium_A8_bc54__testmultiplegenomes.RAST.CDS.2751

36. Gly-Phe ABC transporters, EC 3.A.1.5.-
   H2O [cytosol_0] + ATP [cytosol_0] + Gly-Phe [extracellular_0] -> ADP [cytosol_0] + Phosphate [cytosol_0] + H+ [cytosol_0] + Gly-Phe [cytosol_0]
   Genes: Flavobacterium_frigidarium_A8_bc54__testmultiplegenomes.RAST.CDS.2751

37. D-xylose transport in via proton symport
   H+ [extracellular_0] + Xylose [extracellular_0] <-> H+ [cytosol_0] + Xylose [cytosol_0]
   Genes: Flavobacterium_frigidarium_A8_bc54__testmultiplegenomes.RAST.CDS.3746 or Flavobacterium_frigidarium_A8_bc54__testmultiplegenomes.RAST.CDS.3747

38. Aspartate-H+ symport
   L-Aspartate [extracellular_0] + H+ [extracellular_0] <-> L-Aspartate [cytosol_0] + H+ [cytosol_0]
   Genes: Flavobacterium_frigidarium_A8_bc54__testmultiplegenomes.RAST.CDS.2580 or Flavobacterium_frigidarium_A8_bc54__testmultiplegenomes.RAST.CDS.2579

39. Gly-Cys ABC transporters, EC 3.A.1.5.-
   H2O [cytosol_0] + ATP [cytosol_0] + Gly-Cys [extracellular_0] -> ADP [cytosol_0] + Phosphate [cytosol_0] + H+ [cytosol_0] + Gly-Cys [cytosol_0]
   Genes: Flavobacterium_frigidarium_A8_bc54__testmultiplegenomes.RAST.CDS.2751

40. oligopeptide transporting ATPase, EC 3.6.3.23, 3.A.1.5.-
   H2O [cytosol_0] + ATP [cytosol_0] + Gly-Gln [extracellular_0] -> ADP [cytosol_0] + Phosphate [cytosol_0] + H+ [cytosol_0] + Gly-Gln [cytosol_0]
   Genes: Flavobacterium_frigidarium_A8_bc54__testmultiplegenomes.RAST.CDS.2751

41. K plus importing ATPase, EC 3.6.3.10, 3.6.3.12, 7.2.2.d
   H2O [cytosol_0] + ATP [cytosol_0] + K+ [extracellular_0] -> ADP [cytosol_0] + Phosphate [cytosol_0] + H+ [cytosol_0] + K+ [cytosol_0]
   Genes: Flavobacterium_frigidarium_A8_bc54__testmultiplegenomes.RAST.CDS.2778 or Flavobacterium_frigidarium_A8_bc54__testmultiplegenomes.RAST.CDS.2779 or Flavobacterium_frigidarium_A8_bc54__testmultiplegenomes.RAST.CDS.2777

42. iron (II) transport via diffusion (extracellular to periplasm)
   Fe2+ [cytosol_0] <-> Fe2+ [extracellular_0]
   Genes: Flavobacterium_frigidarium_A8_bc54__testmultiplegenomes.RAST.CDS.1067

43. Gly-Try ABC transporters, EC 3.A.1.5.-
   H2O [cytosol_0] + ATP [cytosol_0] + Gly-Tyr [extracellular_0] -> ADP [cytosol_0] + Phosphate [cytosol_0] + H+ [cytosol_0] + Gly-Tyr [cytosol_0]
   Genes: Flavobacterium_frigidarium_A8_bc54__testmultiplegenomes.RAST.CDS.2751

44. ATP phosphohydrolase ferric ion transporting, EC 3.6.3.30, 7.2.2.e
   H2O [cytosol_0] + ATP [cytosol_0] + fe3 [extracellular_0] -> ADP [cytosol_0] + Phosphate [cytosol_0] + H+ [cytosol_0] + fe3 [cytosol_0]
   Genes: unknown gene

45. Glycine betaine transport via proton symport reversible, EC 2.A.1.6.-
   H+ [extracellular_0] + BET [extracellular_0] <-> H+ [cytosol_0] + BET [cytosol_0]
   Genes: Flavobacterium_frigidarium_A8_bc54__testmultiplegenomes.RAST.CDS.2668

46. phosphonate transporting ATPase, EC 3.6.3.28, 7.3.2.2
   H2O [cytosol_0] + ATP [cytosol_0] + Phosphonate [extracellular_0] -> ADP [cytosol_0] + Phosphate [cytosol_0] + H+ [cytosol_0] + Phosphonate [cytosol_0]
   Genes: Flavobacterium_frigidarium_A8_bc54__testmultiplegenomes.RAST.CDS.43

47. manganese transport in via proton symport, EC 2.A.55.-.-
   Mn2+ [extracellular_0] + H+ [extracellular_0] -> Mn2+ [cytosol_0] + H+ [cytosol_0]
   Genes: Flavobacterium_frigidarium_A8_bc54__testmultiplegenomes.RAST.CDS.1063 or Flavobacterium_frigidarium_A8_bc54__testmultiplegenomes.RAST.CDS.1061 or Flavobacterium_frigidarium_A8_bc54__testmultiplegenomes.RAST.CDS.1062

48. cobalt (Co+2) transport via diffusion (extracellular to periplasm)
   Co2+ [cytosol_0] <-> Co2+ [extracellular_0]
   Genes: Flavobacterium_frigidarium_A8_bc54__testmultiplegenomes.RAST.CDS.1853 or Flavobacterium_frigidarium_A8_bc54__testmultiplegenomes.RAST.CDS.3919

49. chloride (Cl-1) transport via diffusion (extracellular to periplasm)
   Cl- [cytosol_0] <-> Cl- [extracellular_0]
   Genes: (Flavobacterium_frigidarium_A8_bc54__testmultiplegenomes.RAST.CDS.2854 or Flavobacterium_frigidarium_A8_bc54__testmultiplegenomes.RAST.CDS.4060) or (Flavobacterium_frigidarium_A8_bc54__testmultiplegenomes.RAST.CDS.2854 or Flavobacterium_frigidarium_A8_bc54__testmultiplegenomes.RAST.CDS.4060)

50. Mercury (Hg+2) ABC transporter (periplasm)
   H2O [cytosol_0] + ATP [cytosol_0] + Hg2+ [cytosol_0] -> ADP [cytosol_0] + Phosphate [cytosol_0] + H+ [cytosol_0] + Hg2+ [extracellular_0]
   Genes: Flavobacterium_frigidarium_A8_bc54__testmultiplegenomes.RAST.CDS.272 or Flavobacterium_frigidarium_A8_bc54__testmultiplegenomes.RAST.CDS.3605 or Flavobacterium_frigidarium_A8_bc54__testmultiplegenomes.RAST.CDS.2570 or Flavobacterium_frigidarium_A8_bc54__testmultiplegenomes.RAST.CDS.273 or Flavobacterium_frigidarium_A8_bc54__testmultiplegenomes.RAST.CDS.3611 or Flavobacterium_frigidarium_A8_bc54__testmultiplegenomes.RAST.CDS.3634

51. oligopeptide transporting ATPase, EC 3.6.3.23, 3.A.1.5.-
   H2O [cytosol_0] + ATP [cytosol_0] + Ala-Leu [extracellular_0] -> ADP [cytosol_0] + Phosphate [cytosol_0] + H+ [cytosol_0] + Ala-Leu [cytosol_0]
   Genes: Flavobacterium_frigidarium_A8_bc54__testmultiplegenomes.RAST.CDS.2751

52. oligopeptide transporting ATPase, EC 3.6.3.23
   H2O [cytosol_0] + ATP [cytosol_0] + gly-asp-L [extracellular_0] -> ADP [cytosol_0] + Phosphate [cytosol_0] + H+ [cytosol_0] + gly-asp-L [cytosol_0]
   Genes: Flavobacterium_frigidarium_A8_bc54__testmultiplegenomes.RAST.CDS.2751

53. cytochrome oxidase bd (menaquinol-8: 2 protons) (periplasm)
   0.5 O2 [cytosol_0] + 2 H+ [cytosol_0] + Menaquinol 8 [cytosol_0] -> H2O [cytosol_0] + 2 H+ [extracellular_0] + Menaquinone 8 [cytosol_0]
   Genes: Flavobacterium_frigidarium_A8_bc54__testmultiplegenomes.RAST.CDS.654 or Flavobacterium_frigidarium_A8_bc54__testmultiplegenomes.RAST.CDS.3773 or Flavobacterium_frigidarium_A8_bc54__testmultiplegenomes.RAST.CDS.3774

54. Dipeptide transport via ABC system (gly-pro-L), EC 3.A.1.5.-
   H2O [cytosol_0] + ATP [cytosol_0] + gly-pro-L [extracellular_0] -> ADP [cytosol_0] + Phosphate [cytosol_0] + H+ [cytosol_0] + gly-pro-L [cytosol_0]
   Genes: Flavobacterium_frigidarium_A8_bc54__testmultiplegenomes.RAST.CDS.2751

55. Gly-Leu ABC transporters, EC 3.A.1.5.-
   H2O [cytosol_0] + ATP [cytosol_0] + Gly-Leu [extracellular_0] -> ADP [cytosol_0] + Phosphate [cytosol_0] + H+ [cytosol_0] + Gly-Leu [cytosol_0]
   Genes: Flavobacterium_frigidarium_A8_bc54__testmultiplegenomes.RAST.CDS.2751

56. Vitamin ABC transport
   H2O [cytosol_0] + ATP [cytosol_0] + Vitamin B12 [extracellular_0] -> ADP [cytosol_0] + Phosphate [cytosol_0] + H+ [cytosol_0] + Vitamin B12 [cytosol_0]
   Genes: (Flavobacterium_frigidarium_A8_bc54__testmultiplegenomes.RAST.CDS.2045 or Flavobacterium_frigidarium_A8_bc54__testmultiplegenomes.RAST.CDS.2044) or (Flavobacterium_frigidarium_A8_bc54__testmultiplegenomes.RAST.CDS.2043 or Flavobacterium_frigidarium_A8_bc54__testmultiplegenomes.RAST.CDS.2041 or Flavobacterium_frigidarium_A8_bc54__testmultiplegenomes.RAST.CDS.2042) or (Flavobacterium_frigidarium_A8_bc54__testmultiplegenomes.RAST.CDS.2039 or Flavobacterium_frigidarium_A8_bc54__testmultiplegenomes.RAST.CDS.2040)

57. choline transport via proton symport (periplasm)
   H+ [extracellular_0] + Choline [extracellular_0] <-> H+ [cytosol_0] + Choline [cytosol_0]
   Genes: Flavobacterium_frigidarium_A8_bc54__testmultiplegenomes.RAST.CDS.2289

58. Dipeptide transport via ABC system (gly-glu)
   H2O [cytosol_0] + ATP [cytosol_0] + gly-glu-L [extracellular_0] -> ADP [cytosol_0] + Phosphate [cytosol_0] + H+ [cytosol_0] + gly-glu-L [cytosol_0]
   Genes: Flavobacterium_frigidarium_A8_bc54__testmultiplegenomes.RAST.CDS.2751

59. oligopeptide transporting ATPase, EC 3.6.3.23, 3.A.1.5.-
   H2O [cytosol_0] + ATP [cytosol_0] + Ala-Gln [extracellular_0] -> ADP [cytosol_0] + Phosphate [cytosol_0] + H+ [cytosol_0] + Ala-Gln [cytosol_0]
   Genes: Flavobacterium_frigidarium_A8_bc54__testmultiplegenomes.RAST.CDS.2751

60. Dipeptide transport via ABC system (met-ala), EC 3.A.1.5.-
   H2O [cytosol_0] + ATP [cytosol_0] + met-L-ala-L [extracellular_0] -> ADP [cytosol_0] + Phosphate [cytosol_0] + H+ [cytosol_0] + met-L-ala-L [cytosol_0]
   Genes: Flavobacterium_frigidarium_A8_bc54__testmultiplegenomes.RAST.CDS.2751

61. Dipeptide transport via ABC system (gly-asn), EC 3.A.1.5.-
   H2O [cytosol_0] + ATP [cytosol_0] + gly-asn-L [extracellular_0] -> ADP [cytosol_0] + Phosphate [cytosol_0] + H+ [cytosol_0] + gly-asn-L [cytosol_0]
   Genes: Flavobacterium_frigidarium_A8_bc54__testmultiplegenomes.RAST.CDS.2751

62. Methanol diffusion
   Methanol [extracellular_0] <-> Methanol [cytosol_0]
   Genes: unknown gene

63. Potassium uptake, EC 1.A.1.-.-
   K+ [cytosol_0] -> K+ [extracellular_0]
   Genes: Flavobacterium_frigidarium_A8_bc54__testmultiplegenomes.RAST.CDS.2677 or Flavobacterium_frigidarium_A8_bc54__testmultiplegenomes.RAST.CDS.4316

64. oligopeptide transporting ATPase, EC 3.6.3.23, 3.A.1.5.-
   H2O [cytosol_0] + ATP [cytosol_0] + Ala-His [extracellular_0] -> ADP [cytosol_0] + Phosphate [cytosol_0] + H+ [cytosol_0] + Ala-His [cytosol_0]
   Genes: Flavobacterium_frigidarium_A8_bc54__testmultiplegenomes.RAST.CDS.2751

65. Adenosylcobalamin transport via ABC system (periplasm), EC 3.6.3.33
   H2O [cytosol_0] + ATP [cytosol_0] + Calomide [extracellular_0] -> ADP [cytosol_0] + Phosphate [cytosol_0] + H+ [cytosol_0] + Calomide [cytosol_0]
   Genes: (Flavobacterium_frigidarium_A8_bc54__testmultiplegenomes.RAST.CDS.2043 or Flavobacterium_frigidarium_A8_bc54__testmultiplegenomes.RAST.CDS.2041 or Flavobacterium_frigidarium_A8_bc54__testmultiplegenomes.RAST.CDS.2042) or (Flavobacterium_frigidarium_A8_bc54__testmultiplegenomes.RAST.CDS.2044 or Flavobacterium_frigidarium_A8_bc54__testmultiplegenomes.RAST.CDS.2045) or (Flavobacterium_frigidarium_A8_bc54__testmultiplegenomes.RAST.CDS.2040 or Flavobacterium_frigidarium_A8_bc54__testmultiplegenomes.RAST.CDS.2039)

66. D-alanyl-D-alanine (DalaDala) transport via ABC system (periplasm), EC 3.6.3.23
   H2O [cytosol_0] + ATP [cytosol_0] + Ala-Ala [extracellular_0] -> ADP [cytosol_0] + Phosphate [cytosol_0] + H+ [cytosol_0] + Ala-Ala [cytosol_0]
   Genes: Flavobacterium_frigidarium_A8_bc54__testmultiplegenomes.RAST.CDS.1038 or Flavobacterium_frigidarium_A8_bc54__testmultiplegenomes.RAST.CDS.1496 or (Flavobacterium_frigidarium_A8_bc54__testmultiplegenomes.RAST.CDS.4511 or Flavobacterium_frigidarium_A8_bc54__testmultiplegenomes.RAST.CDS.4512) or Flavobacterium_frigidarium_A8_bc54__testmultiplegenomes.RAST.CDS.3888 or (Flavobacterium_frigidarium_A8_bc54__testmultiplegenomes.RAST.CDS.1037 or Flavobacterium_frigidarium_A8_bc54__testmultiplegenomes.RAST.CDS.1039) or (Flavobacterium_frigidarium_A8_bc54__testmultiplegenomes.RAST.CDS.1494 or Flavobacterium_frigidarium_A8_bc54__testmultiplegenomes.RAST.CDS.1495)

67. L-cysteine reversible transport via proton symport
   H+ [extracellular_0] + L-Cysteine [extracellular_0] <-> L-Cysteine [cytosol_0] + H+ [cytosol_0]
   Genes: unknown gene

68. S adenosylmethionine permease SAM3
   S-Adenosyl-L-methionine [extracellular_0] + H+ [extracellular_0] <-> S-Adenosyl-L-methionine [cytosol_0] + H+ [cytosol_0]
   Genes: unknown gene

69. L-valine transport in via proton symport
   H+ [extracellular_0] + L-Valine [extracellular_0] <-> L-Valine [cytosol_0] + H+ [cytosol_0]
   Genes: unknown gene

70. L-glutamine reversible transport via proton symport
   H+ [extracellular_0] + L-Glutamine [extracellular_0] <-> H+ [cytosol_0] + L-Glutamine [cytosol_0]
   Genes: unknown gene

71. PHEt6, EC 2.A.3.1.-
   H+ [extracellular_0] + L-Phenylalanine [extracellular_0] <-> L-Phenylalanine [cytosol_0] + H+ [cytosol_0]
   Genes: unknown gene

72. Thiamine transporter
   H+ [extracellular_0] + Thiamin [extracellular_0] <-> H+ [cytosol_0] + Thiamin [cytosol_0]
   Genes: unknown gene

73. riboflavin transport in via proton symport
   H+ [extracellular_0] + Riboflavin [extracellular_0] <-> Riboflavin [cytosol_0] + H+ [cytosol_0]
   Genes: unknown gene

74. Branched chain amino acid:H+ symporter (Leucine)
   L-Leucine [extracellular_0] + H+ [extracellular_0] <-> L-Leucine [cytosol_0] + H+ [cytosol_0]
   Genes: unknown gene

75. L-asparagine transport in via proton symport
   L-Asparagine [extracellular_0] + H+ [extracellular_0] <-> H+ [cytosol_0] + L-Asparagine [cytosol_0]
   Genes: unknown gene

76. Pyridoxal transport
   Pyridoxal [extracellular_0] <-> Pyridoxal [cytosol_0]
   Genes: unknown gene

77. folate transport via proton simport
   Folate [extracellular_0] + H+ [extracellular_0] <-> Folate [cytosol_0] + H+ [cytosol_0]
   Genes: unknown gene

78. Biotin uptake
   BIOT [extracellular_0] + H+ [extracellular_0] <-> H+ [cytosol_0] + BIOT [cytosol_0]
   Genes: unknown gene

79. L-proline transport in via proton symport
   H+ [extracellular_0] + L-Proline [extracellular_0] <-> H+ [cytosol_0] + L-Proline [cytosol_0]
   Genes: unknown gene

80. ARGt2
   L-Arginine [extracellular_0] + H+ [extracellular_0] <-> L-Arginine [cytosol_0] + H+ [cytosol_0]
   Genes: unknown gene

81. Transport of putrescine extracellular
   H+ [extracellular_0] + Putrescine [extracellular_0] <-> Putrescine [cytosol_0] + H+ [cytosol_0]
   Genes: unknown gene

82. Pantothenate reversible transport via proton symport
   H+ [extracellular_0] + PAN [extracellular_0] <-> PAN [cytosol_0] + H+ [cytosol_0]
   Genes: unknown gene

83. SERt2, EC 2.A.42.-.-
   H+ [extracellular_0] + L-Serine [extracellular_0] <-> H+ [cytosol_0] + L-Serine [cytosol_0]
   Genes: unknown gene

84. THRt2
   H+ [extracellular_0] + L-Threonine [extracellular_0] <-> H+ [cytosol_0] + L-Threonine [cytosol_0]
   Genes: unknown gene

85. spermidine transport in via proton antiport
   Spermidine [cytosol_0] + H+ [extracellular_0] <-> H+ [cytosol_0] + Spermidine [extracellular_0]
   Genes: unknown gene

86. L-alanine transport in via proton symport
   L-Alanine [extracellular_0] + H+ [extracellular_0] <-> H+ [cytosol_0] + L-Alanine [cytosol_0]
   Genes: unknown gene

87. Heme transport via ABC system
   Heme [extracellular_0] + H2O [cytosol_0] + ATP [cytosol_0] <-> ADP [cytosol_0] + H+ [cytosol_0] + Heme [cytosol_0] + Phosphate [cytosol_0]
   Genes: unknown gene

88. Nicotinate transport Plasma membrane
   Niacin [extracellular_0] <-> Niacin [cytosol_0]
   Genes: unknown gene

89. HISt2
   L-Histidine [extracellular_0] + H+ [extracellular_0] <-> H+ [cytosol_0] + L-Histidine [cytosol_0]
   Genes: unknown gene

90. L lysine transport out via proton antiport reversible
   L-Lysine [cytosol_0] + H+ [extracellular_0] <-> H+ [cytosol_0] + L-Lysine [extracellular_0]
   Genes: unknown gene

91. Branched chain amino acid:H+ symporter (Isoleucine)
   H+ [extracellular_0] + L-Isoleucine [extracellular_0] <-> H+ [cytosol_0] + L-Isoleucine [cytosol_0]
   Genes: unknown gene

92. glycine transport in/out via proton symport, EC 2.A.3.1.-
   H+ [extracellular_0] + Glycine [extracellular_0] <-> Glycine [cytosol_0] + H+ [cytosol_0]
   Genes: unknown gene

93. TYRt6, EC 2.A.3.1.-
   H+ [extracellular_0] + L-Tyrosine [extracellular_0] <-> L-Tyrosine [cytosol_0] + H+ [cytosol_0]
   Genes: unknown gene

94. L-tryptophan transport in via proton symport, EC 2.A.3.1.-
   L-Tryptophan [extracellular_0] + H+ [extracellular_0] <-> H+ [cytosol_0] + L-Tryptophan [cytosol_0]
   Genes: unknown gene

95. L-methionine reversible transport via proton symport
   H+ [extracellular_0] + L-Methionine [extracellular_0] <-> H+ [cytosol_0] + L-Methionine [cytosol_0]
   Genes: unknown gene

96. calcium transport in/out via proton antiporter, EC 2.A.19.-.-
   Ca2+ [extracellular_0] + H+ [cytosol_0] -> H+ [extracellular_0] + Ca2+ [cytosol_0]
   Genes: unknown gene

97. ZN2t4
   K+ [cytosol_0] + H+ [cytosol_0] + Zn2+ [extracellular_0] -> H+ [extracellular_0] + K+ [extracellular_0] + Zn2+ [cytosol_0]
   Genes: unknown gene

98. 1,2 diacylglycerol transport via flipping (periplasm to cytoplasm, n-C18:0)
   1,2-Diacyl-sn-glycerol dioctadecanoyl [extracellular_0] -> 1,2-Diacyl-sn-glycerol dioctadecanoyl [cytosol_0]
   Genes: unknown gene

99. Copper transporting ATPase, EC 3.6.3.-, 3.6.3.4, 3.A.3.-.-
   H2O [cytosol_0] + ATP [cytosol_0] + Cu2+ [cytosol_0] -> ADP [cytosol_0] + Phosphate [cytosol_0] + Cu2+ [extracellular_0] + H+ [cytosol_0]
   Genes: Flavobacterium_frigidarium_A8_bc54__testmultiplegenomes.RAST.CDS.3635 or Flavobacterium_frigidarium_A8_bc54__testmultiplegenomes.RAST.CDS.3610 or Flavobacterium_frigidarium_A8_bc54__testmultiplegenomes.RAST.CDS.3634 or Flavobacterium_frigidarium_A8_bc54__testmultiplegenomes.RAST.CDS.3611 or Flavobacterium_frigidarium_A8_bc54__testmultiplegenomes.RAST.CDS.4023 or Flavobacterium_frigidarium_A8_bc54__testmultiplegenomes.RAST.CDS.3605 or Flavobacterium_frigidarium_A8_bc54__testmultiplegenomes.RAST.CDS.4021 or Flavobacterium_frigidarium_A8_bc54__testmultiplegenomes.RAST.CDS.272 or Flavobacterium_frigidarium_A8_bc54__testmultiplegenomes.RAST.CDS.2570 or Flavobacterium_frigidarium_A8_bc54__testmultiplegenomes.RAST.CDS.4022 or Flavobacterium_frigidarium_A8_bc54__testmultiplegenomes.RAST.CDS.273

100. Copper transport via ABC system
   H2O [cytosol_0] + ATP [cytosol_0] + Cu2+ [extracellular_0] -> ADP [cytosol_0] + Phosphate [cytosol_0] + Cu2+ [cytosol_0] + H+ [cytosol_0]
   Genes: Flavobacterium_frigidarium_A8_bc54__testmultiplegenomes.RAST.CDS.3634 or Flavobacterium_frigidarium_A8_bc54__testmultiplegenomes.RAST.CDS.3611 or Flavobacterium_frigidarium_A8_bc54__testmultiplegenomes.RAST.CDS.3635 or Flavobacterium_frigidarium_A8_bc54__testmultiplegenomes.RAST.CDS.3610 or Flavobacterium_frigidarium_A8_bc54__testmultiplegenomes.RAST.CDS.2570 or Flavobacterium_frigidarium_A8_bc54__testmultiplegenomes.RAST.CDS.4022 or Flavobacterium_frigidarium_A8_bc54__testmultiplegenomes.RAST.CDS.273 or Flavobacterium_frigidarium_A8_bc54__testmultiplegenomes.RAST.CDS.4021 or Flavobacterium_frigidarium_A8_bc54__testmultiplegenomes.RAST.CDS.272 or Flavobacterium_frigidarium_A8_bc54__testmultiplegenomes.RAST.CDS.4023 or Flavobacterium_frigidarium_A8_bc54__testmultiplegenomes.RAST.CDS.3605

101. Na plus glutamate symport
   L-Glutamate [extracellular_0] + Na+ [extracellular_0] <-> L-Glutamate [cytosol_0] + Na+ [cytosol_0]
   Genes: Flavobacterium_frigidarium_A8_bc54__testmultiplegenomes.RAST.CDS.2579

102. GLUt2
   L-Glutamate [cytosol_0] + H+ [cytosol_0] -> L-Glutamate [extracellular_0] + H+ [extracellular_0]
   Genes: Flavobacterium_frigidarium_A8_bc54__testmultiplegenomes.RAST.CDS.2579 or Flavobacterium_frigidarium_A8_bc54__testmultiplegenomes.RAST.CDS.2580

103. Mg2 plus importing ATPase, EC 3.6.3.2, 7.2.2.m
   H2O [cytosol_0] + ATP [cytosol_0] + Mg [extracellular_0] -> ADP [cytosol_0] + Phosphate [cytosol_0] + H+ [cytosol_0] + Mg [cytosol_0]
   Genes: unknown gene

104. magnesium transport in/out via permease (no H+), EC 1.A.35.-.-
   Mg [cytosol_0] <-> Mg [extracellular_0]
   Genes: Flavobacterium_frigidarium_A8_bc54__testmultiplegenomes.RAST.CDS.1853 or Flavobacterium_frigidarium_A8_bc54__testmultiplegenomes.RAST.CDS.3919